EMBL GEMs Massilia namucuonensis CGMCC 1 11014: Oxidative Phosphorylation
Organism: Massilia namucuonensis CGMCC 1 11014
19 reactions and 34 genes.
The model file names no subsystems; reactions are grouped by the subsystem or pathway that their identifiers have in BiGG, VMH, KEGG or MetaCyc, so a group may be only a fragment of its pathway.

1. Cytochrome oxidase bo3 (ubiquinol-8: 4 protons) (periplasm)
   4 H+ [cytosol] + 0.5 O2 [cytosol] + Ubiquinol-8 [cytosol] => H2O [cytosol] + Ubiquinone-8 [cytosol] + 4 H+ [periplasm]
   Genes: WP_093554973.1 and WP_093554974.1 and WP_093554975.1 and WP_093554976.1

2. Formate dehydrogenase (quinone-8: 2 protons), EC 1.2.2.1
   Formate [cytosol] + 3 H+ [cytosol] + Ubiquinone-8 [cytosol] => CO2 [cytosol] + Ubiquinol-8 [cytosol] + 2 H+ [extracellular space]
   Genes: WP_093553213.1

3. Glycerol-3-phosphate dehydrogenase (ubiquinone-8)
   Glycerol 3-phosphate + Ubiquinone-8 => Dihydroxyacetone phosphate + Ubiquinol-8  (cytosol)
   Genes: WP_093557676.1

4. Glucose dehydrogenase (ubiquinone-8 as acceptor) (periplasm)
   Ubiquinone-8 [cytosol] + D-Glucose [periplasm] + H2O [periplasm] => Ubiquinol-8 [cytosol] + D-Gluconate [periplasm] + H+ [periplasm]
   Genes: WP_093556952.1 or WP_093558079.1

5. L-Lactate dehydrogenase (ubiquinone), EC 1.1.2.3
   L-Lactate + Ubiquinone-8 => Pyruvate + Ubiquinol-8  (cytosol)
   Genes: WP_093554638.1 or (WP_093561664.1 and WP_093561665.1 and WP_093561667.1)

6. L-Lactate dehydrogenase (menaquinone), EC 1.1.2.3
   L-Lactate + Menaquinone 8 => Menaquinol 8 + Pyruvate  (cytosol)
   Genes: WP_093554638.1 or (WP_093561664.1 and WP_093561665.1 and WP_093561667.1)

7. NADH dehydrogenase (menaquinone-8 & 0 protons)
   H+ + Menaquinone 8 + NADH => Menaquinol 8 + NAD+  (cytosol)
   Genes: WP_093554646.1 or WP_093555227.1

8. NADH dehydrogenase (ubiquinone-8 )
   H+ + NADH + Ubiquinone-8 => NAD+ + Ubiquinol-8  (cytosol)
   Genes: WP_093554646.1

9. NADPH Quinone Reductase (Ubiquinone-8)
   H+ + NADPH + Ubiquinone-8 => NADP+ + Ubiquinol-8  (cytosol)
   Genes: WP_093553431.1 or WP_093558063.1

10. NADPH Quinone Reductase (Menaquinone-8)
   H+ + Menaquinone 8 + NADPH => Menaquinol 8 + NADP+  (cytosol)
   Genes: WP_093555227.1 or WP_093558063.1

11. Nitrite Reductase (NADH), EC 1.7.1.4
   5 H+ + 3 NADH + Nitrite => 2 H2O + 3 NAD+ + Ammonium  (cytosol)
   Genes: (WP_093553557.1 and WP_093556977.1) or (WP_093556975.1 and WP_093556976.1)

12. QRr
   H+ + NADPH + Ubiquinone => NADP+ + Ubiquinol  (cytosol)
   Genes: WP_093556301.1

13. Thioredoxin reductase (NADPH), EC 1.8.1.9
   H+ + NADPH + Oxidized thioredoxin => NADP+ + Reduced thioredoxin  (cytosol)
   Genes: WP_093554767.1 or WP_093555996.1 or WP_093557625.1 or WP_093561094.1 or WP_093561397.1 or (WP_093554767.1 and WP_093555996.1) or (WP_093555996.1 and WP_093556417.1)

14. CYO1a
   2 H+ [cytosol] + 2 Ferricytochrome c [cytosol] + Ubiquinol [cytosol] => 2 H+ [extracellular space] + 2 Ferrocytochrome c C42H53FeN8O6S2 [cytosol] + Ubiquinone [cytosol]

15. CYO1b
   0.5 O2 + 2 Ferrocytochrome c C42H53FeN8O6S2 => H2O + 2 Ferricytochrome c  (cytosol)
   Genes: WP_093552510.1 and WP_093552515.1 and WP_093552518.1 and WP_093552522.1

16. CYO1 KT
   2 H+ [cytosol] + Ubiquinol-8 [cytosol] + 2 Ferricytochrome c [cytosol] => Ubiquinone-8 [cytosol] + 2 H+ [periplasm] + 2 Ferrocytochrome c C42H53FeN8O6S2 [cytosol]
   Genes: WP_093558534.1 and WP_093558535.1 and WP_093558536.1

17. NADH dehydrogenase (demethylmenaquinone-8 & 0 protons)
   2-Demethylmenaquinone 8 + H+ + NADH => 2-Demethylmenaquinol 8 + NAD+  (cytosol)
   Genes: WP_093554646.1

18. Trimethylamine N-oxide reductase (demethylmenaquinol 8)
   2-Demethylmenaquinol 8 [cytosol] + H+ [extracellular space] + Trimethylamine N-oxide [extracellular space] => 2-Demethylmenaquinone 8 [cytosol] + H2O [extracellular space] + Trimethylamine [extracellular space]

19. NADPH Quinone Reductase (2-Demethylmenaquinone-8)
   2-Demethylmenaquinone 8 + H+ + NADPH => 2-Demethylmenaquinol 8 + NADP+  (cytosol)
   Genes: WP_093558063.1

Genes: WP_093552510.1, WP_093552515.1, WP_093552518.1, WP_093552522.1, WP_093558534.1, WP_093558535.1, WP_093558536.1, WP_093554973.1, WP_093554974.1, WP_093554975.1, WP_093554976.1, WP_093553213.1, WP_093557676.1, WP_093556952.1, WP_093558079.1, WP_093554638.1, WP_093561664.1, WP_093561665.1, WP_093561667.1, WP_093554646.1, WP_093555227.1, WP_093553431.1, WP_093558063.1, WP_093553557.1, WP_093556977.1, WP_093556975.1, WP_093556976.1, WP_093556301.1, WP_093554767.1, WP_093555996.1, WP_093557625.1, WP_093561094.1, WP_093561397.1, WP_093556417.1